Organism: Kockovaella imperatae. Proteins placed by automatic annotation (unreviewed entries).

Sub-pathway: allantoate from (S)-allantoin
Step 1 of 1: allantoinase (EC 3.5.2.5). Genes: BD324DRAFT_583370 (A0A1Y1U8W4)
  (S)-allantoin + H2O = allantoate + H(+) [RHEA:17029]

Pathway: (S)-allantoin degradation (nitrogen metabolism) in Kockovaella imperatae.
